A KEGG organism pathway
Organism: Chionomys nivalis (European snow vole) (Eukaryotes > Animals > Mammals > Rodents)
Projected from a reference pathway through KEGG orthologs, so not all of it need apply to this organism.
Only part of this genome's gene assignments is listed here.

Reaction sequence 1 (genes listed for only part of it)
(1) Acetyl-CoA <=> Acetoacetyl-CoA. Reaction R00238.
(2) Acetoacetyl-CoA + Acetyl-CoA => (S)-3-Hydroxy-3-methylglutaryl-CoA. (S)-3-Hydroxy-3-methylglutaryl-CoA + CoA <=> Acetyl-CoA + H2O + Acetoacetyl-CoA (R01978, EC 2.3.3.10). Catalysed by hydroxymethylglutaryl-CoA synthase: Hmgcs1 (130887539), Hmgcs2 (130889633).
(3) (S)-3-Hydroxy-3-methylglutaryl-CoA => (R)-Mevalonate. (R)-Mevalonate + CoA + 2 NADP+ <=> (S)-3-Hydroxy-3-methylglutaryl-CoA + 2 NADPH + 2 H+ (R02082, EC 1.1.1.34). Catalysed by hydroxymethylglutaryl-CoA reductase (NADPH): Hmgcr (130887361).
(4) (R)-Mevalonate => (R)-5-Phosphomevalonate. ATP + (R)-Mevalonate <=> ADP + (R)-5-Phosphomevalonate (R02245, EC 2.7.1.36). Catalysed by mevalonate kinase: Mvk (130872193).
(5) (R)-5-Phosphomevalonate => (R)-5-Diphosphomevalonate. ATP + (R)-5-Phosphomevalonate <=> ADP + (R)-5-Diphosphomevalonate (R03245, EC 2.7.4.2). Catalysed by phosphomevalonate kinase: Pmvk (130889587).
(6) (R)-5-Diphosphomevalonate => Isopentenyl diphosphate. Reaction R01121.
(7) Isopentenyl diphosphate <=> Dimethylallyl diphosphate (R01123, EC 5.3.3.2). Catalysed by isopentenyl-diphosphate Delta-isomerase: Idi1 (130885479).

Reaction sequence 2
(1) Dimethylallyl diphosphate + Isopentenyl diphosphate => Geranyl diphosphate. Dimethylallyl diphosphate + Isopentenyl diphosphate <=> Diphosphate + Geranyl diphosphate (R01658, EC 2.5.1.1). Catalysed by farnesyl diphosphate synthase: 130874664, Fdps (130890183); geranylgeranyl diphosphate synthase, type III: Ggps1 (130886058).
(2) Geranyl diphosphate + Isopentenyl diphosphate => trans,trans-Farnesyl diphosphate. Geranyl diphosphate + Isopentenyl diphosphate <=> Diphosphate + trans,trans-Farnesyl diphosphate (R02003, EC 2.5.1.10). Catalysed by farnesyl diphosphate synthase: 130874664, Fdps; geranylgeranyl diphosphate synthase, type III: Ggps1.
(3) trans,trans-Farnesyl diphosphate + Isopentenyl diphosphate => Geranylgeranyl diphosphate. trans,trans-Farnesyl diphosphate + Isopentenyl diphosphate <=> Diphosphate + Geranylgeranyl diphosphate (R02061, EC 2.5.1.29). Catalysed by geranylgeranyl diphosphate synthase, type III: Ggps1.

Further reactions
  trans,trans-Farnesyl diphosphate => ditrans,polycis-Polyprenyl diphosphate. trans,trans-Farnesyl diphosphate + n Isopentenyl diphosphate <=> ditrans,polycis-Polyprenyl diphosphate + n Diphosphate (R05556, EC 2.5.1.87). Catalysed by ditrans,polycis-polyprenyl diphosphate synthase: Dhdds (130884095); dehydrodolichyl diphosphate syntase complex subunit NUS1: Nus1 (130870267), 130885253.
  trans,trans-Farnesyl diphosphate => all-trans-Decaprenyl diphosphate. trans,trans-Farnesyl diphosphate + 7 Isopentenyl diphosphate <=> all-trans-Decaprenyl diphosphate + 7 Diphosphate (R09249, EC 2.5.1.91). Catalysed by decaprenyl-diphosphate synthase subunit 2: Pdss2 (130869463).
  trans,trans-Farnesyl diphosphate => S-Farnesyl protein. trans,trans-Farnesyl diphosphate + Protein-cysteine <=> S-Farnesyl protein + Diphosphate (R09844, EC 2.5.1.58). Catalysed by protein farnesyltransferase subunit beta: 130875532, Fntb (130882855); protein farnesyltransferase/geranylgeranyltransferase type-1 subunit alpha: Fnta (130862772).
  S-Farnesyl protein => Protein C-terminal S-farnesyl-L-cysteine. S-Farnesyl protein + H2O <=> Protein C-terminal S-farnesyl-L-cysteine + Peptide (R09845, EC 3.4.24.84). Catalysed by STE24 endopeptidase: Zmpste24 (130884179); intramembrane prenyl-peptidase: Rce1 (130879690).
  Protein C-terminal S-farnesyl-L-cysteine => Protein C-terminal S-farnesyl-L-cysteine methyl ester. S-Adenosyl-L-methionine + Protein C-terminal S-farnesyl-L-cysteine <=> S-Adenosyl-L-homocysteine + Protein C-terminal S-farnesyl-L-cysteine methyl ester (R04496, EC 2.1.1.100). Catalysed by protein-S-isoprenylcysteine O-methyltransferase: Icmt (130883639).
  Farnesylcysteine => 2-trans,6-trans-Farnesal. Farnesylcysteine + Oxygen + H2O <=> 2-trans,6-trans-Farnesal + L-Cysteine + Hydrogen peroxide (R09562, EC 1.8.3.5, 1.8.3.6). Catalysed by prenylcysteine oxidase / farnesylcysteine lyase: Pcyox1 (130883120).

The pathway described above: Terpenoid backbone biosynthesis - Chionomys nivalis (European snow vole)
KEGG pathway cnl00900
Class: Metabolism > Metabolism of terpenoids and polyketides

Modules complete in this genome
  C10-C20 isoprenoid biosynthesis, non-plant eukaryotes (M00367)
  C5 isoprenoid biosynthesis, mevalonate pathway (M00095)
